# Cellular respiration > glycolysis > cytosolic glycolysis > pyruvate kinase

Organism: Physcomitrium patens
Source: MapMan bin assignment (PLAZA 5.0)

Genes assigned to this bin (7):
LOC112278617, LOC112280077, LOC112286572, LOC112291986, LOC112294523, Pp3s375_10, Pp3s375_30

Identifier: 2.1.1.8
Parent bin: Cellular respiration > glycolysis > cytosolic glycolysis
